A KEGG organism pathway
Organism: Candidatus Endolissoclinum faulkneri L2 (Prokaryotes > Bacteria > Alphaproteobacteria > Endolissoclinum)
Derived from the reference map by orthology, which does not show that the pathway is active here.

Reaction sequence 1 (genes listed for only part of it)
Step 1: UDP-N-acetyl-alpha-D-glucosamine => UDP-3-O-(3-hydroxytetradecanoyl)-N-acetylglucosamine. (3R)-3-Hydroxytetradecanoyl-[acyl-carrier protein] + UDP-N-acetyl-alpha-D-glucosamine <=> Acyl-carrier protein + UDP-3-O-(3-hydroxytetradecanoyl)-N-acetylglucosamine (R04567, EC 2.3.1.129). Catalysed by UDP-N-acetylglucosamine acyltransferase: lpxA (A1OE_824).
Step 2: UDP-3-O-(3-hydroxytetradecanoyl)-N-acetylglucosamine => UDP-3-O-(3-hydroxytetradecanoyl)-D-glucosamine. UDP-3-O-(3-hydroxytetradecanoyl)-N-acetylglucosamine + H2O <=> UDP-3-O-(3-hydroxytetradecanoyl)-D-glucosamine + Acetate (R04587, EC 3.5.1.108). Catalysed by UDP-3-O-[3-hydroxymyristoyl] N-acetylglucosamine deacetylase: lpxC (A1OE_1205).
Step 3: UDP-3-O-(3-hydroxytetradecanoyl)-D-glucosamine => UDP-2,3-bis(3-hydroxytetradecanoyl)glucosamine. UDP-3-O-(3-hydroxytetradecanoyl)-D-glucosamine + (3R)-3-Hydroxytetradecanoyl-[acyl-carrier protein] <=> UDP-2,3-bis(3-hydroxytetradecanoyl)glucosamine + Acyl-carrier protein (R04550, EC 2.3.1.191). Catalysed by UDP-3-O-[3-hydroxymyristoyl] glucosamine N-acyltransferase: lpxD (A1OE_822).
Step 4: UDP-2,3-bis(3-hydroxytetradecanoyl)glucosamine => Lipid X. UDP-2,3-bis(3-hydroxytetradecanoyl)glucosamine + H2O <=> UMP + Lipid X (R04549, EC 3.6.1.54). Catalysed by UDP-2,3-diacylglucosamine hydrolase: A1OE_825.
Step 5: UDP-2,3-bis(3-hydroxytetradecanoyl)glucosamine + Lipid X => Lipid A disaccharide. UDP-2,3-bis(3-hydroxytetradecanoyl)glucosamine + Lipid X <=> UDP + Lipid A disaccharide (R04606, EC 2.4.1.182). Catalysed by lipid-A-disaccharide synthase: lpxB (A1OE_826).
Step 6: Lipid A disaccharide => 2,3,2'3'-Tetrakis(3-hydroxytetradecanoyl)-D-glucosaminyl-1,6-beta-D-glucosamine 1,4'-bisphosphate. ATP + Lipid A disaccharide <=> ADP + 2,3,2'3'-Tetrakis(3-hydroxytetradecanoyl)-D-glucosaminyl-1,6-beta-D-glucosamine 1,4'-bisphosphate (R04657, EC 2.7.1.130). Catalysed by tetraacyldisaccharide 4'-kinase: lpxK (A1OE_1406).
Step 7: 2,3,2'3'-Tetrakis(3-hydroxytetradecanoyl)-D-glucosaminyl-1,6-beta-D-glucosamine 1,4'-bisphosphate => 3-Deoxy-D-manno-octulosonyl-lipid IV(A). 2,3,2'3'-Tetrakis(3-hydroxytetradecanoyl)-D-glucosaminyl-1,6-beta-D-glucosamine 1,4'-bisphosphate + CMP-3-deoxy-D-manno-octulosonate <=> 3-Deoxy-D-manno-octulosonyl-lipid IV(A) + CMP (R04658, EC 2.4.99.12). Catalysed by 3-deoxy-D-manno-octulosonic-acid transferase: A1OE_1407.
Step 8: 3-Deoxy-D-manno-octulosonyl-lipid IV(A) => KDO2-lipid IVA. 3-Deoxy-D-manno-octulosonyl-lipid IV(A) + CMP-3-deoxy-D-manno-octulosonate <=> KDO2-lipid IVA + CMP (R05074, EC 2.4.99.13). Catalysed by 3-deoxy-D-manno-octulosonic-acid transferase: A1OE_1407.
Step 9: KDO2-lipid IVA => Lauroyl-KDO2-lipid IV(A). Reaction R05146. No gene is listed for this step.
Step 10: Lauroyl-KDO2-lipid IV(A) => KDO2-lipid A. Reaction R05075. No gene is listed for this step.

Further reactions
- 3-Deoxy-D-manno-octulosonyl-lipid IV(A) + CMP-3-deoxy-D-manno-octulosonate <=> Di[3-deoxy-D-manno-octulosonyl]-lipid IV(A) + CMP (R06285, EC 2.4.99.13). Catalysed by 3-deoxy-D-manno-octulosonic-acid transferase: A1OE_1407.

The pathway described above: Lipopolysaccharide biosynthesis - Candidatus Endolissoclinum faulkneri L2
KEGG pathway thal00540
Class: Metabolism > Glycan biosynthesis and metabolism
